# Methane metabolism - Lysobacter yananisis
KEGG pathway lya00680
Organism: Lysobacter yananisis (Prokaryotes > Bacteria > other Gammaproteobacteria > Lysobacter)
The steps and any description are KEGG's general ones. This genome's genes are matched to them by orthology.
Class: Metabolism > Energy metabolism

Serine biosynthesis, glycerate-3P => serine (module M00020, partly present):
Step 1: 3-Phospho-D-glycerate => 3-Phosphonooxypyruvate. 3-Phospho-D-glycerate + NAD+ <=> 3-Phosphonooxypyruvate + NADH + H+ (R01513, EC 1.1.1.95). Catalysed by D-3-phosphoglycerate dehydrogenase / 2-oxoglutarate reductase: serA (RDV84_25405).
Step 2: 3-Phosphonooxypyruvate => O-Phospho-L-serine. O-Phospho-L-serine + 2-Oxoglutarate <=> 3-Phosphonooxypyruvate + L-Glutamate (R04173, EC 2.6.1.52). Catalysed by phosphoserine aminotransferase: serC (RDV84_17540).
Step 3: O-Phospho-L-serine => L-Serine. Reaction R00582. No gene is listed for this step.

Further reactions:
  Glycine => L-Serine. 5,10-Methylenetetrahydrofolate + Glycine + H2O <=> Tetrahydrofolate + L-Serine (R00945, EC 2.1.2.1). Catalysed by glycine hydroxymethyltransferase: glyA (RDV84_12175).
  2-Phospho-D-glycerate <=> Phosphoenolpyruvate. 2-Phospho-D-glycerate <=> Phosphoenolpyruvate + H2O (R00658, EC 4.2.1.11). Catalysed by enolase 1/2/3: eno (RDV84_24750).
  Phosphoenolpyruvate => Oxaloacetate. Orthophosphate + Oxaloacetate <=> H2O + Phosphoenolpyruvate + CO2 (R00345, EC 4.1.1.31). Catalysed by phosphoenolpyruvate carboxylase: ppc (RDV84_09080).
  Oxaloacetate => (S)-Malate. (S)-Malate + NAD+ <=> Oxaloacetate + NADH + H+ (R00342, EC 1.1.1.37). Catalysed by malate dehydrogenase: RDV84_14200.
  Acetate <=> Acetyl-CoA. ATP + Acetate + CoA <=> AMP + Diphosphate + Acetyl-CoA (R00235, EC 6.2.1.1). Catalysed by acetyl-CoA synthetase: acs (RDV84_05755).
  (2R)-3-Sulfolactate => 3-Sulfopyruvate. (2R)-3-Sulfolactate + NAD+ <=> 3-Sulfopyruvate + NADH + H+ (R07136, EC 1.1.1.37). Catalysed by malate dehydrogenase: RDV84_14200.
  Glycerone phosphate <=> D-Fructose 1,6-bisphosphate. D-Fructose 1,6-bisphosphate <=> Glycerone phosphate + D-Glyceraldehyde 3-phosphate (R01068, EC 4.1.2.13). Catalysed by fructose-bisphosphate aldolase, class I: RDV84_01695.
  D-Fructose 1,6-bisphosphate => D-Fructose 6-phosphate. D-Fructose 1,6-bisphosphate + H2O <=> D-Fructose 6-phosphate + Orthophosphate (R00762, EC 3.1.3.11). Catalysed by fructose-1,6-bisphosphatase I: RDV84_07140.
  D-Fructose 6-phosphate => D-Fructose 1,6-bisphosphate. ATP + D-Fructose 6-phosphate <=> ADP + D-Fructose 1,6-bisphosphate (R00756, EC 2.7.1.11). Catalysed by ATP-dependent phosphofructokinase / diphosphate-dependent phosphofructokinase: RDV84_02275.
  L-Serine => 5,10-Methylenetetrahydromethanopterin. L-Serine + 5,6,7,8-Tetrahydromethanopterin <=> 5,10-Methylenetetrahydromethanopterin + Glycine + H2O (R09099, EC 2.1.2.1). Catalysed by glycine hydroxymethyltransferase: glyA.
  2-Phospho-D-glycerate <=> 3-Phospho-D-glycerate (R01518, EC 5.4.2.12). Catalysed by 2,3-bisphosphoglycerate-independent phosphoglycerate mutase: gpmI (RDV84_05245).
  Pyruvate => Phosphoenolpyruvate. ATP + Pyruvate + H2O <=> AMP + Phosphoenolpyruvate + Orthophosphate (R00199, EC 2.7.9.2). Catalysed by pyruvate, water dikinase: ppsA (RDV84_18020).
  S-(Hydroxymethyl)glutathione => S-Formylglutathione. S-(Hydroxymethyl)glutathione + NAD+ <=> S-Formylglutathione + NADH + H+ (R06983, EC 1.1.1.284). Catalysed by S-(hydroxymethyl)glutathione dehydrogenase / alcohol dehydrogenase: RDV84_09090.
  S-Formylglutathione => Formate. S-Formylglutathione + H2O <=> Formate + Glutathione (R00527, EC 3.1.2.12). Catalysed by S-formylglutathione hydrolase: fghA (RDV84_09100).
